Organism: Thalassospiraceae bacterium LMO-JJ14, genome GCA_021555105.2 (Alphaproteobacteria); 6 of 9 orthologous groups of one pathway present.

- FolE, GTP cyclohydrolase I (COG0302; EC 3.5.4.16): L2D14_03835 (WNK01642.1, 214 aa)
- FolB, Dihydroneopterin aldolase (COG1539; EC 4.1.2.25): L2D14_05875 (WNK00950.1, 137 aa)
- FolK, 7,8-dihydro-6-hydroxymethylpterin-pyrophosphokinase (COG0801; EC 2.7.6.3): L2D14_11175 (WNJ98432.1, 178 aa)
- FolP, Dihydropteroate synthase (COG0294; EC 2.5.1.15): L2D14_14020 (WNJ98978.1, 279 aa)
- FolC, Folylpolyglutamate synthase/Dihydrofolate synthase (COG0285; EC 6.3.2.12;EC 6.3.2.17): L2D14_03370 (WNK00472.1, 432 aa)
- FolA, Dihydrofolate reductase (COG0262; EC 1.5.1.3): L2D14_16230 (WNJ99405.1, 164 aa)
Not found in this genome: FolE2 (COG1469), NIF3 (COG0327), PhoA (COG1785)

Pathway or system: Folate biosynthesis.
